Lipid IV(A) biosynthesis in Desulfovibrio psychrotolerans

Class: Glycolipid biosynthesis. Proteins placed by automatic annotation (unreviewed entries).

Sub-pathway: lipid IV(A) from (3R)-3-hydroxytetradecanoyl-[acyl-carrier-protein] and UDP-N-acetyl-alpha-D-glucosamine
Step 1 of 6: acyl-[acyl-carrier-protein]--UDP-N-acetylglucosamine O-acyltransferase (EC 2.3.1.129). Genes: lpxA (DSM19430T_18970, A0A7J0BU32)
  a (3R)-hydroxyacyl-[ACP] + UDP-N-acetyl-alpha-D-glucosamine = a UDP-3-O-[(3R)-3-hydroxyacyl]-N-acetyl-alpha-D-glucosamine + holo-[ACP] [RHEA:67812]
Step 2 of 6: UDP-3-O-acyl-N-acetylglucosamine deacetylase (EC 3.5.1.108). Genes: lpxC (DSM19430T_25410, A0A7J0BVW7)
  a UDP-3-O-[(3R)-3-hydroxyacyl]-N-acetyl-alpha-D-glucosamine + H2O = a UDP-3-O-[(3R)-3-hydroxyacyl]-alpha-D-glucosamine + acetate [RHEA:67816]
Step 6 of 6: tetraacyldisaccharide 4'-kinase (EC 2.7.1.130). Genes: lpxK (DSM19430T_08850, A0A7J0BSM9)
  a lipid A disaccharide + ATP = a lipid IVA + ADP + H(+) [RHEA:67840]
